Selenocysteinyl-tRNA(Sec) biosynthesis in Methanospirillum stamsii

Class: Aminoacyl-tRNA biosynthesis. Proteins placed by automatic annotation (unreviewed entries).

Sub-pathway: L-seryl-tRNA(Sec) from L-serine and tRNA(Sec)
Step 1 of 1: serine--tRNA ligase (EC 6.1.1.11). Genes: serS (DLD82_06270, A0A2V2NIN0)
  tRNA(Sec) + L-serine + ATP = L-seryl-tRNA(Sec) + AMP + diphosphate + H(+) [RHEA:42580]
  tRNA(Ser) + L-serine + ATP = L-seryl-tRNA(Ser) + AMP + diphosphate + H(+) [RHEA:12292]
